MapMan bin: Coenzyme metabolism > tetrapyrrol biosynthesis > 5-aminolevulinic acid formation
Species: Triticum dicoccoides
Database: MapMan bin assignment (PLAZA 5.0)
Identifier: 7.12.1
Parent bin: Coenzyme metabolism > tetrapyrrol biosynthesis
Child terms with annotated genes: Coenzyme metabolism > tetrapyrrol biosynthesis > 5-aminolevulinic acid formation > glutamyl-tRNA synthetase (GluRS) (2); Coenzyme metabolism > tetrapyrrol biosynthesis > 5-aminolevulinic acid formation > glutamyl-tRNA reductase (6); Coenzyme metabolism > tetrapyrrol biosynthesis > 5-aminolevulinic acid formation > glutamyl-tRNA reductase regulation (6); Coenzyme metabolism > tetrapyrrol biosynthesis > 5-aminolevulinic acid formation > glutamate-1-semialdehyde-2,1-aminomutase (2)

Coenzyme metabolism > tetrapyrrol biosynthesis > 5-aminolevulinic acid formation > glutamyl-tRNA synthetase (GluRS) (2):
- TRIDC6AG008610
- TRIDC6BG012940

Coenzyme metabolism > tetrapyrrol biosynthesis > 5-aminolevulinic acid formation > glutamyl-tRNA reductase (6):
LOC119320072, LOC119362258, TRIDC1AG026410, TRIDC1BG031960, TRIDC7AG014640, TRIDC7BG003870

Coenzyme metabolism > tetrapyrrol biosynthesis > 5-aminolevulinic acid formation > glutamyl-tRNA reductase regulation (6):
TRIDC6AG013420, LOC119301211, TRIDC7BG028190, LOC119323909, TRIDC7AG037680, TRIDC5BG030210

Coenzyme metabolism > tetrapyrrol biosynthesis > 5-aminolevulinic acid formation > glutamate-1-semialdehyde-2,1-aminomutase (2):
- LOC119337952 (glutamate-1-semialdehyde 2,1-aminomutase, chloroplastic)
- TRIDC7AG033880
